N-acetylneuraminate degradation in Erythrocercus mccallii

Class: Amino-sugar metabolism. Proteins placed by automatic annotation (unreviewed entries).

Sub-pathway: D-fructose 6-phosphate from N-acetylneuraminate
Step 4 of 5: N-acetylglucosamine-6-phosphate deacetylase (EC 3.5.1.25). Genes: Amdhd2 (ERYMCC_R11493, A0A7K5Q7T1)
  N-acetyl-D-glucosamine 6-phosphate + H2O = D-glucosamine 6-phosphate + acetate [RHEA:22936]
